Methionine Metabolism in Salipaludibacillus agaradhaerens DSM 8721
Subsystem of EMBL GEMs Salipaludibacillus agaradhaerens DSM 8721, a genome-scale metabolic model of Salipaludibacillus agaradhaerens DSM 8721. It holds 19 reactions and 14 genes.
The model file names no subsystems; reactions are grouped by the subsystem or pathway that their identifiers have in BiGG, VMH, KEGG or MetaCyc, so a group may be only a fragment of its pathway.

1. Homoserine O trans acetylase, EC 2.3.1.31
   Acetyl-CoA + L-Homoserine <-> CoA + O Acetyl L homoserine  (cytosol)
   Genes: WP_078578827.1 or WP_078579234.1

2. O acetylhomoserine  thiol  lyase, EC 2.5.1.49
   Hydrogen sulfide + O Acetyl L homoserine -> Acetate + H+ + L-Homocysteine  (cytosol)
   Genes: WP_078578010.1 or WP_078579234.1

3. Methionine synthase, EC 2.1.1.13
   5-Methyltetrahydrofolate + L-Homocysteine -> H+ + L-Methionine + 5,6,7,8-Tetrahydrofolate  (cytosol)
   Genes: WP_078577629.1 or WP_078578119.1

4. Methionine adenosyltransferase, EC 2.5.1.6
   ATP + H2O + L-Methionine -> S-Adenosyl-L-methionine + Phosphate + Diphosphate  (cytosol)
   Genes: WP_078579449.1

5. Cytosine 5 methyltransferase, EC 2.1.1.37
   S-Adenosyl-L-methionine + Cytosine <-> S-Adenosyl-L-homocysteine + H+ + 5-Methylcytosine  (cytosol)

6. S-adenosylhomocysteine nucleosidase, EC 3.2.2.9
   S-Adenosyl-L-homocysteine + H2O -> Adenine + S-Ribosyl-L-homocysteine  (cytosol)
   Genes: WP_078577188.1 or WP_078579500.1

7. S-ribosylhomocysteine cleavage enzyme, EC 4.4.1.21
   S-Ribosyl-L-homocysteine -> 4,5-dihydroxy-2,3-pentanedione + L-Homocysteine  (cytosol)
   Genes: WP_078576018.1

8. 4,5-dihydroxy-2,3-pentanedione cyclization (spontaneous)
   4,5-dihydroxy-2,3-pentanedione -> (2R,4S)-2-methyl-2,4-dihydroxydihydrofuran-3-one  (cytosol)
   Genes: none (spontaneous)

9. (2R,4S)-2-methyl-2,3,3,4-tetrahydroxytetrahydrofuran synthesis (spontaneous)
   H2O + (2R,4S)-2-methyl-2,4-dihydroxydihydrofuran-3-one -> (2R,4S)-2-methyl-2,3,3,4-tetrahydroxytetrahydrofuran  (cytosol)
   Genes: none (spontaneous)

10. METS, EC 2.1.1.13
   5-Methyltetrahydrofolate + L-Homocysteine -> L-Methionine + 5,6,7,8-Tetrahydrofolate  (cytosol)
   Genes: WP_078578119.1

11. Methionine g lyase, EC 4.4.1.11
   H2O + L-Methionine -> 2-Oxobutanoate + Ammonium + Methanethiol  (cytosol)
   Genes: WP_078576492.1 or WP_078578010.1

12. Metb1, EC 2.5.1.48
   L-Cysteine + O Acetyl L homoserine -> Acetate + L-Cystathionine + H+  (cytosol)
   Genes: WP_078578010.1

13. Cystathionine g lyase, EC 4.4.1.1
   L-Cystathionine + H2O -> 2-Oxobutanoate + L-Cysteine + Ammonium  (cytosol)
   Genes: WP_078578010.1 or WP_078579411.1

14. O-succinylhomoserine lyase (L-cysteine), EC 2.5.1.48
   L-Cysteine + O-Succinyl-L-homoserine -> L-Cystathionine + H+ + Succinate  (cytosol)
   Genes: WP_078578010.1 or WP_078579234.1 or WP_078579411.1

15. Cystathionine b-lyase, EC 4.4.1.8
   L-Cystathionine + H2O -> L-Homocysteine + Ammonium + Pyruvate  (cytosol)
   Genes: WP_078578010.1 or WP_078578137.1

16. Homoserine O-succinyltransferase, EC 2.3.1.46
   L-Homoserine + Succinyl-CoA -> CoA + O-Succinyl-L-homoserine  (cytosol)
   Genes: WP_078578827.1

17. O succinylhomoserine lyase  H2S, EC 2.5.1.-, 2.5.1.48
   Hydrogen sulfide + O-Succinyl-L-homoserine -> L-Homocysteine + Succinate  (cytosol)
   Genes: WP_078578122.1

18. O-succinylhomoserine lyase (H2S), EC 2.5.1.48
   Hydrogen sulfide + O-Succinyl-L-homoserine -> H+ + L-Homocysteine + Succinate  (cytosol)
   Genes: WP_078578010.1 or WP_078579234.1 or WP_078579411.1

19. O succinylhomoserine lyase  elimination   reversible, EC 4.2.99.9
   H2O + O-Succinyl-L-homoserine -> 2-Oxobutanoate + H+ + Ammonium + Succinate  (cytosol)
   Genes: WP_078578010.1 or WP_078578122.1 or WP_078578185.1 or WP_078579411.1

Genes: WP_078577188.1, WP_078579500.1, WP_078578010.1, WP_078579234.1, WP_078579411.1, WP_078578137.1, WP_078578827.1, WP_078579449.1, WP_078576492.1, WP_078577629.1, WP_078578119.1, WP_078576018.1, WP_078578122.1, WP_078578185.1